A KEGG organism pathway
Organism: Haliotis rufescens (red abalone) (Eukaryotes > Animals > other Protostomes > Mollusks)
The steps and any description are KEGG's general ones. This genome's genes are matched to them by orthology.

Reactions:
  Ammonia => Carbamoyl phosphate. 2 ATP + Ammonia + CO2 + H2O <=> 2 ADP + Orthophosphate + Carbamoyl phosphate (R00149, EC 6.3.4.16). Catalysed by carbamoyl-phosphate synthase (ammonia): 124119867.
  Ammonia => L-Glutamine. ATP + L-Glutamate + Ammonia <=> ADP + Orthophosphate + L-Glutamine (R00253, EC 6.3.1.2). Catalysed by glutamine synthetase: 124142469, 124142470, 124142471.
  L-Glutamate <=> Ammonia. L-Glutamate + NAD+ + H2O <=> 2-Oxoglutarate + Ammonia + NADH + H+ (R00243, EC 1.4.1.3). Catalysed by glutamate dehydrogenase (NAD(P)+): 124142342.
  L-Glutamate <=> Ammonia. L-Glutamate + NADP+ + H2O <=> 2-Oxoglutarate + Ammonia + NADPH + H+ (R00248, EC 1.4.1.3). Catalysed by glutamate dehydrogenase (NAD(P)+): 124142342.
  L-Glutamine => L-Glutamate. 2 L-Glutamate + NAD+ <=> L-Glutamine + 2-Oxoglutarate + NADH + H+ (R00093, EC 1.4.1.14). Catalysed by glutamate synthase (NADH): 124116337.
  CO2 => HCO3-. HCO3- + H+ <=> CO2 + H2O (R10092, EC 4.2.1.1). Catalysed by carbonic anhydrase: 124121322, 124128139, 124133925, 124134843, 124135206, 124138692, 124138695, 124138732, 124140404, 124144306, 124144308, 124147239, 124147240, 124147297, 124149184; carbonic anhydrase: 124130953; carbonic anhydrase 2: 124123381, 124123402, 124131146, 124140403, 124144310, 124144354, 124144356, 124144363, 124147273, 124147275, 124147298.

The pathway described above: Nitrogen metabolism - Haliotis rufescens (red abalone)
KEGG pathway hrf00910
Class: Metabolism > Energy metabolism

The biological process of the nitrogen cycle is a complex interplay among different microorganisms catalyzing different reactions, where nitrogen is found in various oxidation states ranging from +5 in nitrate to -3 in ammonia. The core nitrogen cycle involves four reduction pathways and two oxidation pathways. Nitrogen fixation is the process of reducing atmospheric molecular nitrogen to ammonia, a biologically useful reduced form incorporated into amino acids and other vital compounds. The ability of fixing atmospheric nitrogen by the nitrogenase enzyme complex is present in restricted prokaryotes (diazotrophs). The other reduction pathways are assimilatory nitrate reduction and dissimilatory nitrate reduction both for conversion to ammonia, and denitrification. Denitrification is a respiration in which nitrate or nitrite is reduced as a terminal electron acceptor under low oxygen or anoxic conditions, producing gaseous nitrogen compounds (N2, NO and N2O) to the atmosphere. The two oxidation pathways are nitrification and anaerobic ammonium oxidation (anammox). Nitrification is the oxidation of ammonia (NH3) with oxygen into nitrite followed by the oxidation of nitrite into nitrate. The first step is performed by ammonia-oxidizing microorganisms (e.g., Nitrosomonas and Nitrosococcus) and the second step by nitrite-oxidizing microorganisms (e.g., Nitrobacter). Anammox is a biochemical process of oxidizing ammonium (NH4+) into dinitrogen gas (N2) using nitrite as an electron acceptor. It occurs in the anammoxosome, a membrane bound compartment inside the cytoplasm, of anammox bacteria (e.g., Planctomycetes).
